A KEGG organism pathway
Organism: Pelagerythrobacter marinus (Prokaryotes > Bacteria > Alphaproteobacteria > Pelagerythrobacter)
Genes are placed on KEGG's reference pathway by orthology. The organism may not use every step.
Only part of this genome's gene assignments is listed here.

[Genes]
- NCF86_12405: dihydrofolate reductase [K00287; EC 1.5.1.3]
- NCF86_14215: homocysteine S-methyltransferase family protein [K00548; EC 2.1.1.13]
- metH (NCF86_14225): methionine synthase [K00548; EC 2.1.1.13]
- thyA (NCF86_04005): thymidylate synthase [K00560; EC 2.1.1.45]
- NCF86_05080: serine hydroxymethyltransferase [K00600; EC 2.1.2.1]
- NCF86_16705: 5-formyltetrahydrofolate cyclo-ligase [K01934; EC 6.3.3.2]

The pathway described above: Folate transport and metabolism - Pelagerythrobacter marinus
KEGG pathway pmas04981
Class: Organismal Systems > Digestive system
